Organism: Solanum lycopersicum
Source: MapMan bin assignment (PLAZA 5.0)

Genes assigned to this bin (1):
- LOC101254712 (large ribosomal subunit protein uL4c)

MapMan bin: Protein biosynthesis > organelle machinery > plastidial ribosome > large ribosomal subunit proteome > component psRPL4
Identifier: 17.7.2.1.4
Parent bin: Protein biosynthesis > organelle machinery > plastidial ribosome > large ribosomal subunit proteome
